One subsystem of EMBL GEMs Legionella norrlandica LEGN, a genome-scale metabolic model of Legionella norrlandica LEGN: 5 reactions and 3 genes.
The model file names no subsystems; reactions are grouped by the subsystem or pathway that their identifiers have in BiGG, VMH, KEGG or MetaCyc, so a group may be only a fragment of its pathway.

1. Oxoglutarate dehydrogenase (dihydrolipoamide S-succinyltransferase), EC 2.3.1.61
   CoA + S Succinyldihydrolipoamide -> Succinyl-CoA + Dihydrolipoamide  (cytosol)
   Genes: WP_035891233.1

2. Fumarate reductase, EC 1.3.99.1
   2-Demethylmenaquinol 8 + Fumarate -> 2-Demethylmenaquinone 8 + Succinate  (cytosol)

3. Malate dehydrogenase, EC 1.1.1.37
   L-Malate + NAD+ <-> H+ + NADH + Oxaloacetate  (cytosol)
   Genes: WP_035889800.1

4. Citrate synthase, EC 2.3.3.3
   Acetyl-CoA + H2O + Oxaloacetate -> Citrate + CoA + H+  (cytosol)
   Genes: WP_035886351.1

5. Aconitase, EC 4.2.1.3
   Citrate <-> Isocitrate  (cytosol)

Genes: WP_035891233.1, WP_035886351.1, WP_035889800.1

Subsystem: Citric Acid Cycle